Pathway: Pentose phosphate pathway - Punctularia strigosozonata
KEGG pathway psq00030
Organism: Punctularia strigosozonata (Eukaryotes > Fungi > Basidiomycetes > Agaricomycetes)
The steps and any description are KEGG's general ones. This genome's genes are matched to them by orthology.
Class: Metabolism > Carbohydrate metabolism

The pentose phosphate pathway is a process of glucose turnover that produces NADPH as reducing equivalents and pentoses as essential parts of nucleotides. There are two different phases in the pathway. One is irreversible oxidative phase in which glucose-6P is converted to ribulose-5P by oxidative decarboxylation, and NADPH is generated. The other is reversible non-oxidative phase in which phosphorylated sugars are interconverted to generate xylulose-5P, ribulose-5P, and ribose-5P. Phosphoribosyl pyrophosphate (PRPP) formed from ribose-5P is an activated compound used in the biosynthesis of histidine and purine/pyrimidine nucleotides. This pathway map also shows the Entner-Doudoroff pathway where 6-P-gluconate is dehydrated and then cleaved into pyruvate and glyceraldehyde-3P.

Pentose phosphate pathway (Pentose phosphate cycle) (module M00004, complete in this genome)
1. beta-D-Glucose 6-phosphate => D-Glucono-1,5-lactone 6-phosphate. beta-D-Glucose 6-phosphate + NADP+ <=> D-Glucono-1,5-lactone 6-phosphate + NADPH + H+ (R02736, EC 1.1.1.363, 1.1.1.49). Catalysed by glucose-6-phosphate 1-dehydrogenase: PUNSTDRAFT_142604. Alternatively: beta-D-Glucose 6-phosphate + NAD+ <=> D-Glucono-1,5-lactone 6-phosphate + NADH + H+ (R10907, EC 1.1.1.363). Catalysed by glucose-6-phosphate 1-dehydrogenase: PUNSTDRAFT_142604.
2. D-Glucono-1,5-lactone 6-phosphate => 6-Phospho-D-gluconate. D-Glucono-1,5-lactone 6-phosphate + H2O <=> 6-Phospho-D-gluconate (R02035, EC 3.1.1.31). Catalysed by 6-phosphogluconolactonase: PUNSTDRAFT_48512.
3. 6-Phospho-D-gluconate => D-Ribulose 5-phosphate. 6-Phospho-D-gluconate + NADP+ <=> D-Ribulose 5-phosphate + CO2 + NADPH + H+ (R01528, EC 1.1.1.44). Catalysed by 6-phosphogluconate dehydrogenase: PUNSTDRAFT_94690. Alternatively: 6-Phospho-D-gluconate + NAD+ <=> D-Ribulose 5-phosphate + CO2 + NADH + H+ (R10221, EC 1.1.1.343). Catalysed by 6-phosphogluconate dehydrogenase: PUNSTDRAFT_94690.
4. D-Ribulose 5-phosphate <=> D-Xylulose 5-phosphate (R01529, EC 5.1.3.1). Catalysed by ribulose-phosphate 3-epimerase: PUNSTDRAFT_59187.
5. From the product of step 3: D-Ribulose 5-phosphate <=> D-Ribose 5-phosphate. D-Ribose 5-phosphate <=> D-Ribulose 5-phosphate (R01056, EC 5.3.1.6). Catalysed by ribose 5-phosphate isomerase A: PUNSTDRAFT_107172.
6. D-Ribose 5-phosphate + D-Xylulose 5-phosphate <=> Sedoheptulose 7-phosphate + D-Glyceraldehyde 3-phosphate. Sedoheptulose 7-phosphate + D-Glyceraldehyde 3-phosphate <=> D-Ribose 5-phosphate + D-Xylulose 5-phosphate (R01641, EC 2.2.1.1). Catalysed by transketolase: PUNSTDRAFT_88454.
7. Sedoheptulose 7-phosphate + D-Glyceraldehyde 3-phosphate <=> D-Erythrose 4-phosphate + D-Fructose 6-phosphate (R08575, EC 2.2.1.2). Catalysed by transaldolase: PUNSTDRAFT_124465.
8. D-Erythrose 4-phosphate + D-Xylulose 5-phosphate <=> D-Fructose 6-phosphate + D-Glyceraldehyde 3-phosphate. D-Fructose 6-phosphate + D-Glyceraldehyde 3-phosphate <=> D-Erythrose 4-phosphate + D-Xylulose 5-phosphate (R01067, EC 2.2.1.1). Catalysed by transketolase: PUNSTDRAFT_88454.
9. D-Fructose 6-phosphate <=> alpha-D-Glucose 6-phosphate. alpha-D-Glucose 6-phosphate <=> D-Fructose 6-phosphate (R13199, EC 5.3.1.9). Catalysed by glucose-6-phosphate isomerase: PUNSTDRAFT_87385.
10. alpha-D-Glucose 6-phosphate <=> beta-D-Glucose 6-phosphate (R02739, EC 5.3.1.9). Catalysed by glucose-6-phosphate isomerase: PUNSTDRAFT_87385.

Formaldehyde assimilation, ribulose monophosphate pathway (module M00345, partly present)
1. D-Ribulose 5-phosphate + Formaldehyde <=> D-arabino-Hex-3-ulose 6-phosphate. Reaction R05338. No gene is listed for this step.
2. D-arabino-Hex-3-ulose 6-phosphate <=> D-Fructose 6-phosphate. Reaction R05339. No gene is listed for this step.
3. D-Fructose 6-phosphate => D-Fructose 1,6-bisphosphate. ATP + D-Fructose 6-phosphate <=> ADP + D-Fructose 1,6-bisphosphate (R00756, EC 2.7.1.11). Catalysed by 6-phosphofructokinase 1: PUNSTDRAFT_43988.
4. D-Fructose 1,6-bisphosphate <=> D-Glyceraldehyde 3-phosphate. D-Fructose 1,6-bisphosphate <=> Glycerone phosphate + D-Glyceraldehyde 3-phosphate (R01068, EC 4.1.2.13). Catalysed by fructose-bisphosphate aldolase, class II: PUNSTDRAFT_134528.

Further reactions
* D-Ribose 5-phosphate <=> 5-Phospho-alpha-D-ribose 1-diphosphate. ATP + D-Ribose 5-phosphate <=> AMP + 5-Phospho-alpha-D-ribose 1-diphosphate (R01049, EC 2.7.6.1). Catalysed by ribose-phosphate pyrophosphokinase: PUNSTDRAFT_48685, PUNSTDRAFT_144370.
* D-Xylulose 5-phosphate => D-Glyceraldehyde 3-phosphate. D-Xylulose 5-phosphate + Orthophosphate <=> Acetyl phosphate + D-Glyceraldehyde 3-phosphate + H2O (R01621, EC 4.1.2.9). Catalysed by xylulose-5-phosphate/fructose-6-phosphate phosphoketolase: PUNSTDRAFT_86220, PUNSTDRAFT_66747.
* D-Fructose 1,6-bisphosphate => D-Fructose 6-phosphate. D-Fructose 1,6-bisphosphate + H2O <=> D-Fructose 6-phosphate + Orthophosphate (R00762, EC 3.1.3.11). Catalysed by fructose-1,6-bisphosphatase I: PUNSTDRAFT_105041.
* alpha-D-Glucose 6-phosphate <=> beta-D-Fructose 6-phosphate (R02740, EC 5.3.1.9). Catalysed by glucose-6-phosphate isomerase: PUNSTDRAFT_87385.
* D-Gluconic acid => 6-Phospho-D-gluconate. ATP + D-Gluconic acid <=> ADP + 6-Phospho-D-gluconate (R01737, EC 2.7.1.12). Catalysed by gluconokinase: PUNSTDRAFT_117577.
* D-Glucono-1,5-lactone => D-Gluconic acid. D-Glucono-1,5-lactone + H2O <=> D-Gluconic acid (R01519, EC 3.1.1.17). Catalysed by gluconolactonase: PUNSTDRAFT_46818.
* D-Ribose <=> D-Ribose 5-phosphate. ATP + D-Ribose <=> ADP + D-Ribose 5-phosphate (R01051, EC 2.7.1.15). Catalysed by ribokinase: PUNSTDRAFT_80869.
* alpha-D-Ribose 1-phosphate <=> D-Ribose 5-phosphate (R01057, EC 5.4.2.2). Catalysed by phosphoglucomutase: PUNSTDRAFT_93572.
* Deoxyribose <=> 2-Deoxy-D-ribose 5-phosphate. 2-Deoxy-D-ribose 5-phosphate + ADP <=> Deoxyribose + ATP (R02750, EC 2.7.1.15). Catalysed by ribokinase: PUNSTDRAFT_80869.

Modules complete in this genome
* Pentose phosphate pathway (Pentose phosphate cycle) (M00004)
* PRPP biosynthesis, ribose-5P => PRPP (M00005)
* Pentose phosphate pathway, oxidative phase, glucose-6P => ribulose-5P (M00006)
* Pentose phosphate pathway, non-oxidative phase, fructose-6P => ribose-5P (M00007)
